Enterobacterial common antigen biosynthesis in Escherichia coli O157:H7

Class: Bacterial outer membrane biogenesis. Proteins placed by automatic annotation (unreviewed entries).

Member: dTDP-4-amino-4,6-dideoxygalactose transaminase (EC 2.6.1.59). Genes: wecE (ECs_4724, A0A0H3JLT0)
  dTDP-4-amino-4,6-dideoxy-alpha-D-galactose + 2-oxoglutarate = dTDP-4-dehydro-6-deoxy-alpha-D-glucose + L-glutamate [RHEA:10368]
Member: dTDP-4-amino-4,6-dideoxy-D-galactose acyltransferase (EC 2.3.1.210). Genes: wecD (ECs_4723, Q8XAR2)
  dTDP-4-amino-4,6-dideoxy-alpha-D-galactose + acetyl-CoA = dTDP-4-acetamido-4,6-dideoxy-alpha-D-galactose + CoA + H(+) [RHEA:34443]
Other members. Genes: wzxE (ECs_4725, Q8X4Z4), wecH (ECs_4444, Q8XDM7)
